A KEGG organism pathway
Organism: Azospirillum thiophilum (Prokaryotes > Bacteria > Alphaproteobacteria > Azospirillum)
Projected from a reference pathway through KEGG orthologs, so not all of it need apply to this organism.

Interactions and regulation (reference wiring, genes placed by orthology):
* Key: -> activation, -| inhibition, => induced expression, =| repressed expression, --- binding, -+- dissociation, ..> indirect effect, -/- lost interaction, ... state change.
* AL072_03920 [dnaA] => AL072_29775 [dnaB]/AL072_32960 [dnaB]
* AL072_13840 [lon] -| AL072_25100 [ccrM]
* the complex of clpP/AL072_22190 [clpP] + AL072_13850 [clpX] -| AL072_24485 [ctrA]/AL072_28445 [ctrA]
* AL072_24485 [ctrA]/AL072_28445 [ctrA] => AL072_13700 [divK]/AL072_28210 [divK]; AL072_08495 [ftsQ]; AL072_08485 [ftsZ]; AL072_08490 [ftsA]; AL072_08525 [ftsW]; AL072_08520 [murG]/AL072_23125 [murG]; AL072_25100 [ccrM]; AL072_26275 [flp]; pleD
* AL072_13700 [divK]/AL072_28210 [divK] -| AL072_03010 [cckA] group (AL072_03010 [cckA], AL072_10395 [cckA], AL072_10735 [cckA], AL072_24150 [cckA])
* AL072_03010 [cckA] group -> AL072_24530 [chpT] (phosphorylation)
* AL072_24530 [chpT] -> AL072_24485 [ctrA]/AL072_28445 [ctrA] (phosphorylation)

Genes:
* AL072_13840: DNA-binding protein [K01338; EC 3.4.21.53]
* clpP (AL072_13855): Clp protease [K01358; EC 3.4.21.92]
* AL072_22190: Clp protease [K01358; EC 3.4.21.92]
* AL072_03920: chromosomal replication initiation protein [K02313]
* AL072_29775: DNA helicase [K02314; EC 5.6.2.3]
* AL072_32960: hypothetical protein [K02314; EC 5.6.2.3]
* pleD (AL072_13695): response regulator PleD [K02488; EC 2.7.7.65]
* AL072_08520: UDP-diphospho-muramoylpentapeptide beta-N-acetylglucosaminyltransferase [K02563; EC 2.4.1.227]
* AL072_23125: glycosyltransferase [K02563; EC 2.4.1.227]
* AL072_26275: pilus assembly protein [K02651]
* AL072_08485: cell division protein FtsZ [K03531]
* AL072_13850: Clp protease [K03544]
* AL072_08525: cell division protein FtsW [K03588; EC 2.4.99.28]
* AL072_08495: cell division protein [K03589]
* AL072_08490: cell division protein FtsA [K03590]
* AL072_13700: chemotaxis protein CheY [K11443]
* AL072_28210: cell division protein [K11443]
* AL072_12665: zinc metalloprotease [K11749; EC 3.4.24.-]
* AL072_25100: modification methylase [K13581; EC 2.1.1.72]
* AL072_24485: chemotaxis protein CheY [K13584]
* AL072_28445: cell division protein [K13584]
* AL072_03010: histidine kinase [K13587; EC 2.7.13.3]
* AL072_10395: histidine kinase [K13587; EC 2.7.13.3]
* AL072_10735: histidine kinase [K13587; EC 2.7.13.3]
* AL072_24150: hypothetical protein [K13587; EC 2.7.13.3]
* AL072_24530: hypothetical protein [K13588]

Name of this pathway: Cell cycle - Caulobacter - Azospirillum thiophilum
KEGG pathway ati04112
Class: Cellular Processes > Cell growth and death
